One-carbon metabolism in Arabidopsis lyrata

Organism: Arabidopsis lyrata. PlantSEED functional roles with their genes and reactions; genes were assigned by protein similarity to curated Arabidopsis enzymes.

Formate dehydrogenase (EC 1.2.1.2)
  genes: 488325
  NAD + Formate <=> NADH + CO2

Class: Other

MetaCyc pathways covered: formate oxidation to CO2